Fatty Acid Metabolism in Thermoanaerobacter wiegelii Rt8 B1
Subsystem of EMBL GEMs Thermoanaerobacter wiegelii Rt8 B1, a genome-scale metabolic model of Thermoanaerobacter wiegelii Rt8 B1. It holds 5 reactions.
The model file names no subsystems; reactions are grouped by the subsystem or pathway that their identifiers have in BiGG, VMH, KEGG or MetaCyc, so a group may be only a fragment of its pathway.

- H+ + NADPH + O2 + Palmitoyl-CoA (n-C16:0CoA) => 2 H2O + Hexadecenoyl-CoA (n-C16:1CoA) + NADP+ in the cytosol. Palmitoyl CoA desaturase  n C160CoA   n C161CoA (EC 1.14.19.1), no gene assigned.
- ATP + 9 CoA + 8 FAD + 8 H2O + 8 NAD+ + Octadecanoate (n-C18:0) => 9 Acetyl-CoA + AMP + 8 FADH2 + 8 H+ + 8 NADH + Diphosphate in the cytosol. Fatty acid oxidation (octadecanoate), no gene assigned.
- 3 H+ + Malonyl-CoA + 2 NADPH + Octadecanoate (n-C18:0) => CO2 + CoA + H2O + 2 NADP+ + Arachidic acid in the cytosol. FAS200, no gene assigned.
- H2O + Phosphatidyl 1D myo inositol => 1,2-Diacyl-sn-glycerol (dihexadecanoyl, n-C16:0) + H+ + 1D-myo-Inositol 1-phosphate in the cytosol. PLCD, no gene assigned.
- H2O + Phosphatidylethanolamine (dihexadecanoyl, n-C16:0) => 2-Acyl-sn-glycero-3-phosphoethanolamine (n-C16:0) + H+ + Hexadecanoate (n-C16:0) in the cytosol. PLIPA1E160 (EC 3.1.1.32), no gene assigned.